RNA processing > pre-mRNA splicing > spliceosome assembly and disassembly > RNA helicase activities > RNA helicase (Brr2)
Acer truncatum, MapMan bin assignment (PLAZA 5.0)

Identifier: 16.2.7.1.4
Parent bin: RNA processing > pre-mRNA splicing > spliceosome assembly and disassembly > RNA helicase activities

Genes assigned to this bin (5):
- Atru.chr1.24
- Atru.chr1.25
- Atru.chr13.29
- Atru.chr13.30
- Atru.chr9.419
